Nitrotoluene degradation - Christiangramia fulva
KEGG pathway grs00633
Organism: Christiangramia fulva (Prokaryotes > Bacteria > Bacteroidota > Christiangramia)
Derived from the reference map by orthology, which does not show that the pathway is active here.
Class: Metabolism > Xenobiotics biodegradation and metabolism

## Reactions
- Trinitrotoluene => 4-Hydroxylamino-2,6-dinitrotoluene. Trinitrotoluene + 2 NADPH + 2 H+ <=> 4-Hydroxylamino-2,6-dinitrotoluene + 2 NADP+ + H2O (R08014, EC 1.-.-.-). Catalysed by N-ethylmaleimide reductase: C7S20_01555.
- Trinitrotoluene => 4-Hydroxylamino-2,6-dinitrotoluene. Trinitrotoluene + 2 NADH + 2 H+ <=> 4-Hydroxylamino-2,6-dinitrotoluene + 2 NAD+ + H2O (R08017, EC 1.-.-.-). Catalysed by N-ethylmaleimide reductase: C7S20_01555.
- Trinitrotoluene => 2-Hydroxylamino-4,6-dinitrotoluene. Trinitrotoluene + 2 NADH + 2 H+ <=> 2-Hydroxylamino-4,6-dinitrotoluene + 2 NAD+ + H2O (R08042, EC 1.-.-.-). Catalysed by N-ethylmaleimide reductase: C7S20_01555.
